A KEGG organism pathway
Organism: Shewanella loihica (Prokaryotes > Bacteria > other Gammaproteobacteria > Shewanella)
Derived from the reference map by orthology, which does not show that the pathway is active here.

## Reactions
  L-Selenocysteine => L-Alanine + Hydrogen selenide. L-Selenocysteine + Reduced acceptor <=> Hydrogen selenide + L-Alanine + Acceptor (R03599, EC 4.4.1.16). Catalysed by cysteine desulfurase / selenocysteine lyase: Shew_0735.
  Hydrogen selenide => Selenophosphoric acid. ATP + Hydrogen selenide + H2O <=> AMP + Selenophosphoric acid + Orthophosphate (R03595, EC 2.7.9.3). Catalysed by selenide, water dikinase: Shew_0135.
  Selenate => Adenylyl selenate. ATP + Selenate <=> Diphosphate + Adenylyl selenate (R04929, EC 2.7.7.4). Catalysed by sulfate adenylyltransferase subunit 1: Shew_1423; sulfate adenylyltransferase subunit 2: Shew_1422.
  L-Selenocysteine => L-Selenocystathionine. O-Phosphorylhomoserine + L-Selenocysteine <=> L-Selenocystathionine + Orthophosphate (R04944, EC 2.5.1.48). Catalysed by cystathionine gamma-synthase: Shew_0520.
  L-Selenocystathionine => Selenohomocysteine. L-Selenocystathionine + H2O <=> Selenohomocysteine + Ammonia + Pyruvate (R04941, EC 4.4.1.13). Catalysed by cysteine-S-conjugate beta-lyase: Shew_1789.
  Selenohomocysteine => L-Selenomethionine. Selenohomocysteine + 5-Methyltetrahydropteroyltri-L-glutamate <=> L-Selenomethionine + Tetrahydropteroyltri-L-glutamate (R09365, EC 2.1.1.13, 2.1.1.14). Catalysed by 5-methyltetrahydrofolate--homocysteine methyltransferase: Shew_0710; 5-methyltetrahydropteroyltriglutamate--homocysteine methyltransferase: Shew_2986.
  L-Selenomethionine => Methaneselenol. L-Selenomethionine + H2O <=> Methaneselenol + Ammonia + 2-Oxobutanoate (R04770, EC 4.4.1.11). Catalysed by methionine-gamma-lyase: Shew_2491.
  L-Selenomethionine => Selenomethionyl-tRNA(Met). ATP + L-Selenomethionine + tRNA(Met) <=> AMP + Diphosphate + Selenomethionyl-tRNA(Met) (R04773, EC 6.1.1.10). Catalysed by methionyl-tRNA synthetase: Shew_1573.
  L-Selenocysteine => L-Selenocystathionine. O-Succinyl-L-homoserine + L-Selenocysteine <=> L-Selenocystathionine + Succinate (R04946, EC 2.5.1.48). Catalysed by cystathionine gamma-synthase: Shew_0520.
  Selenite => Hydrogen selenide. Hydrogen selenide + 3 NADP+ + 3 H2O <=> Selenite + 3 NADPH + 5 H+ (R03596, EC 1.8.1.9). Catalysed by thioredoxin reductase (NADPH): Shew_2028.
  Methylselenic acid => Methaneselenol. 2 NADPH + 2 H+ + Methylselenic acid <=> 2 NADP+ + 2 H2O + Methaneselenol (R09372, EC 1.8.1.9). Catalysed by thioredoxin reductase (NADPH): Shew_2028.

The pathway described above: Selenocompound metabolism - Shewanella loihica
KEGG pathway slo00450
Class: Metabolism > Metabolism of other amino acids
